Pyridoxine 5'-phosphate biosynthesis in Flavihumibacter solisilvae

Class: Cofactor biosynthesis. Proteins placed by automatic annotation (unreviewed entries).

Sub-pathway: pyridoxine 5'-phosphate from D-erythrose 4-phosphate
Step 3 of 5: phosphoserine transaminase (EC 2.6.1.52). Genes: serC (OI18_02330, A0A0C1L7B3)
  O-phospho-L-serine + 2-oxoglutarate = 3-phosphooxypyruvate + L-glutamate [RHEA:14329]
  4-(phosphooxy)-L-threonine + 2-oxoglutarate = (R)-3-hydroxy-2-oxo-4-phosphooxybutanoate + L-glutamate [RHEA:16573]
Step 5 of 5: pyridoxine 5'-phosphate synthase (EC 2.6.99.2). Genes: pdxJ (OI18_16590, A0A0C1L091)
  3-amino-2-oxopropyl phosphate + 1-deoxy-D-xylulose 5-phosphate = pyridoxine 5'-phosphate + phosphate + 2 H2O + H(+) [RHEA:15265]
